A KEGG organism pathway
Organism: Acinetobacter seifertii (Prokaryotes > Bacteria > other Gammaproteobacteria > Acinetobacter)
Genes are placed on KEGG's reference pathway by orthology. The organism may not use every step.

[Genes]
rpsA (I8T81_10675): 30S ribosomal protein S1 [K02945]
rpsB (I8T81_05785): 30S ribosomal protein S2 [K02967]
rpsC (I8T81_02270): 30S ribosomal protein S3 [K02982]
rpsD (I8T81_02360): 30S ribosomal protein S4 [K02986]
rpsE (I8T81_02325): 30S ribosomal protein S5 [K02988]
rpsF (I8T81_06880): 30S ribosomal protein S6 [K02990]
rpsG (I8T81_14700): 30S ribosomal protein S7 [K02992]
rpsH (I8T81_02310): 30S ribosomal protein S8 [K02994]
rpsI (I8T81_02700): 30S ribosomal protein S9 [K02996]
rpsJ (I8T81_02235): 30S ribosomal protein S10 [K02946]
rpsK (I8T81_02355): 30S ribosomal protein S11 [K02948]
rpsL (I8T81_14705): 30S ribosomal protein S12 [K02950]
rpsM (I8T81_02350): 30S ribosomal protein S13 [K02952]
rpsN (I8T81_02305): 30S ribosomal protein S14 [K02954]
rpsO (I8T81_16945): 30S ribosomal protein S15 [K02956]
rpsP (I8T81_01820): 30S ribosomal protein S16 [K02959]
rpsQ (I8T81_02285): 30S ribosomal protein S17 [K02961]
rpsR (I8T81_06875): 30S ribosomal protein S18 [K02963]
rpsS (I8T81_02260): 30S ribosomal protein S19 [K02965]
rpsT (I8T81_10545): 30S ribosomal protein S20 [K02968]
rpsU (I8T81_06340): 30S ribosomal protein S21 [K02970]
rplA (I8T81_17320): 50S ribosomal protein L1 [K02863]
rplB (I8T81_02255): 50S ribosomal protein L2 [K02886]
rplC (I8T81_02240): 50S ribosomal protein L3 [K02906]
rplD (I8T81_02245): 50S ribosomal protein L4 [K02926]
rplE (I8T81_02300): 50S ribosomal protein L5 [K02931]
rplF (I8T81_02315): 50S ribosomal protein L6 [K02933]
rplL (I8T81_17310): 50S ribosomal protein L7/L12 [K02935]
rplI (I8T81_06870): 50S ribosomal protein L9 [K02939]
rplJ (I8T81_17315): 50S ribosomal protein L10 [K02864]
rplK (I8T81_17325): 50S ribosomal protein L11 [K02867]
rplM (I8T81_02705): 50S ribosomal protein L13 [K02871]
rplN (I8T81_02290): 50S ribosomal protein L14 [K02874]
rplO (I8T81_02335): 50S ribosomal protein L15 [K02876]
rplP (I8T81_02275): 50S ribosomal protein L16 [K02878]
rplQ (I8T81_02370): 50S ribosomal protein L17 [K02879]
rplR (I8T81_02320): 50S ribosomal protein L18 [K02881]
rplS (I8T81_01835): 50S ribosomal protein L19 [K02884]
rplT (I8T81_15855): 50S ribosomal protein L20 [K02887]
rplU (I8T81_03910): 50S ribosomal protein L21 [K02888]
rplV (I8T81_02265): 50S ribosomal protein L22 [K02890]
rplW (I8T81_02250): 50S ribosomal protein L23 [K02892]
rplX (I8T81_02295): 50S ribosomal protein L24 [K02895]
rplY (I8T81_14880): 50S ribosomal protein L25 [K02897]
rpmA (I8T81_03915): 50S ribosomal protein L27 [K02899]
rpmB (I8T81_16475): 50S ribosomal protein L28 [K02902]
rpmC (I8T81_02280): 50S ribosomal protein L29 [K02904]
rpmD (I8T81_02330): 50S ribosomal protein L30 [K02907]
rpmE (I8T81_05450): 50S ribosomal protein L31 [K02909]
I8T81_16790: type B 50S ribosomal protein L31 [K02909]
rpmF (I8T81_14940): 50S ribosomal protein L32 [K02911]
rpmG (I8T81_16480): 50S ribosomal protein L33 [K02913]
rpmH (I8T81_18850): 50S ribosomal protein L34 [K02914]
rpmI (I8T81_15860): 50S ribosomal protein L35 [K02916]
rpmJ (I8T81_02345): 50S ribosomal protein L36 [K02919]
I8T81_00075: 16S ribosomal RNA [K01977]
I8T81_02575: 16S ribosomal RNA [K01977]
I8T81_02775: 16S ribosomal RNA [K01977]
I8T81_15715: 16S ribosomal RNA [K01977]
I8T81_17835: 16S ribosomal RNA [K01977]
I8T81_18695: 16S ribosomal RNA [K01977]
I8T81_00090: 23S ribosomal RNA [K01980]
I8T81_02590: 23S ribosomal RNA [K01980]
I8T81_02790: 23S ribosomal RNA [K01980]
I8T81_15700: 23S ribosomal RNA [K01980]
I8T81_17820: 23S ribosomal RNA [K01980]
I8T81_18680: 23S ribosomal RNA [K01980]
rrf (I8T81_00095): 5S ribosomal RNA [K01985]
rrf (I8T81_02595): 5S ribosomal RNA [K01985]
rrf (I8T81_02795): 5S ribosomal RNA [K01985]
rrf (I8T81_15695): 5S ribosomal RNA [K01985]
rrf (I8T81_17815): 5S ribosomal RNA [K01985]
rrf (I8T81_18675): 5S ribosomal RNA [K01985]

Name of this pathway: Ribosome - Acinetobacter seifertii
KEGG pathway asei03010
Class: Genetic Information Processing > Translation
